Organism: Halobacillus salinus. Proteins placed by automatic annotation (unreviewed entries).

Sub-pathway: AMP from IMP
Step 1 of 2: adenylosuccinate synthase (EC 6.3.4.4). Genes: purA (E4663_17320, A0A4Z0GUD6)
  IMP + L-aspartate + GTP = N(6)-(1,2-dicarboxyethyl)-AMP + GDP + phosphate + 2 H(+) [RHEA:15753]
Step 2 of 2: adenylosuccinate lyase (EC 4.3.2.2). Genes: purB (E4663_17980, A0A4Z0GTS4)
  (2S)-2-[5-amino-1-(5-phospho-beta-D-ribosyl)imidazole-4-carboxamido]succinate = 5-amino-1-(5-phospho-beta-D-ribosyl)imidazole-4-carboxamide + fumarate [RHEA:23920]
  N(6)-(1,2-dicarboxyethyl)-AMP = fumarate + AMP [RHEA:16853]

Pathway: AMP biosynthesis via de novo pathway (purine metabolism) in Halobacillus salinus.
